Organism: Mesorhizobium helmanticense. Proteins placed by automatic annotation (unreviewed entries).

Sub-pathway: L-ectoine from L-aspartate 4-semialdehyde
Step 1 of 3: diaminobutyrate--2-oxoglutarate transaminase (EC 2.6.1.76). Genes: ectB (C9427_31805, A0A2T4IL84)
  L-2,4-diaminobutanoate + 2-oxoglutarate = L-aspartate 4-semialdehyde + L-glutamate [RHEA:11160]

Pathway: ectoine biosynthesis (amine and polyamine biosynthesis) in Mesorhizobium helmanticense.
